Organism: Halococcus hamelinensis 100A6. Proteins placed by automatic annotation (unreviewed entries).

Sub-pathway: D-glyceraldehyde 3-phosphate and acetaldehyde from 2-deoxy-alpha-D-ribose 1-phosphate
Step 2 of 2: deoxyribose-phosphate aldolase (EC 4.1.2.4). Genes: deoC (C447_02727, M0M5W1)
  2-deoxy-D-ribose 5-phosphate = D-glyceraldehyde 3-phosphate + acetaldehyde [RHEA:12821]

Pathway: 2-deoxy-D-ribose 1-phosphate degradation (carbohydrate degradation) in Halococcus hamelinensis 100A6.
